Aromatic amino acid biosynthesis in Fibrella ES10-3-2-2

Genome GCF_002108455.1 (Bacteroidota); 17 of 23 orthologous groups present.

- AroGA, 3-deoxy-D-arabino-heptulosonate 7-phosphate (DAHP) synthase (COG2876; EC 2.5.1.54): A6C57_RS15745 (WP_085413022.1, 366 aa)
- AroB, 3-dehydroquinate synthetase (COG0337; EC 4.2.3.4): A6C57_RS10110 (WP_085412005.1, 341 aa), A6C57_RS17580 (WP_085413356.1, 386 aa)
- AroQ, 3-dehydroquinate dehydratase (COG0757; EC 4.2.1.10): A6C57_RS17180 (WP_085413287.1, 139 aa)
- AroE, Shikimate 5-dehydrogenase (COG0169; EC 1.1.1.25): A6C57_RS01895 (WP_085410476.1, 256 aa)
- AroK, Shikimate kinase (COG0703; EC 2.7.1.71): A6C57_RS24005 (WP_085414602.1, 174 aa)
- AroA, 5-enolpyruvylshikimate-3-phosphate synthase (COG0128; EC 2.5.1.19): A6C57_RS03475 (WP_085410766.1, 412 aa)
- AroC, Chorismate synthase (COG0082; EC 4.2.3.5): A6C57_RS09505 (WP_085411892.1, 359 aa)
- PheA, Chorismate mutase (COG1605; EC 5.4.99.5): A6C57_RS14740 (WP_085412833.1, 357 aa), A6C57_RS15745 (WP_085413022.1, 366 aa)
- PheA2, Prephenate dehydratase (COG0077; EC 4.2.1.51): A6C57_RS14740 (WP_085412833.1, 357 aa)
- TyrA, Prephenate dehydrogenase (COG0287; EC 1.3.1.12): A6C57_RS16525 (WP_085413167.1, 285 aa)
- TrpE, Anthranilate/para-aminobenzoate synthases component I (COG0147): A6C57_RS07745 (WP_085411580.1, 479 aa), A6C57_RS18570 (WP_085413568.1, 437 aa)
- PabA, Anthranilate/para-aminobenzoate synthase component II (glutamine amidotransferase) (COG0512): A6C57_RS07740 (WP_085411579.1, 188 aa), A6C57_RS19510 (WP_085413790.1, 196 aa)
- TrpD, Anthranilate phosphoribosyltransferase glycosyltransferase domain (COG0547; EC 2.4.2.18): A6C57_RS07735 (WP_085411578.1, 328 aa), A6C57_RS08145 (WP_085411648.1, 430 aa)
- TrpF, Phosphoribosylanthranilate isomerase (COG0135; EC 5.3.1.24): A6C57_RS07725 (WP_085411576.1, 214 aa), A6C57_RS11810 (WP_085412314.1, 219 aa), A6C57_RS24720 (WP_085414729.1, 206 aa)
- TrpC, Indole-3-glycerol phosphate synthase (COG0134; EC 4.1.1.48): A6C57_RS07730 (WP_085411577.1, 275 aa)
- TrpA, Tryptophan synthase alpha chain (COG0159; EC 4.2.1.20): A6C57_RS07715 (WP_085411574.1, 264 aa)
- TrpB, Tryptophan synthase beta chain (COG0133; EC 4.2.1.20): A6C57_RS07720 (WP_085411575.1, 399 aa)
Not found in this genome: AroG1 (COG0722), AroG2 (COG3200), AroD (COG0710), AroK2 (COG1685), AroH (COG4401), TrpB2 (COG1350)
